Organism: Eragrostis curvula
Source: MapMan bin assignment (PLAZA 5.0)

Genes assigned to this bin (3):
- EJB05_09417
- EJB05_39852
- EJB05_49418

MapMan bin: RNA biosynthesis > DNA-dependent RNA polymerase (Pol) complexes > Pol IV catalytic components > subunit 2
Identifier: 15.1.4.2
Parent bin: RNA biosynthesis > DNA-dependent RNA polymerase (Pol) complexes > Pol IV catalytic components
